Carbohydrate-active enzymes of one genome, by CAZy family (locus or protein name [GenBank protein]).
Glycoside Hydrolases (GH) in 16 proteins; GlycosylTransferases (GT) in 56 proteins; Carbohydrate Esterases (CE) in 2 proteins; Carbohydrate-Binding Modules (CBM) in 2 proteins

GH3
  A5482_000860 [XPM68967.1]
GH13
  A5482_013645 [XPM68658.1]
  A5482_004785 [XPM69695.1]
GH23
  A5482_008915 [XPM67787.1]
GH24
  A5482_012395 [XPM68433.1]
GH38
  A5482_000780 [XPM68951.1]
GH57
  A5482_009575 [XPM67910.1]
  A5482_008325 [XPM67678.1]
  A5482_003085 [XPM69382.1]
GH77
  A5482_001810 (MalQ) [XPM69148.1]
GH102
  A5482_000500 [XPM68897.1]
GH104
  A5482_000075 [XPM68823.1]
GH116
  A5482_011180 [XPM68209.1]
GH176
  A5482_007180 [XPM70145.1]
GT1
  A5482_003875 [XPM69528.1]
GT2
  A5482_000715 [XPM68938.1]
  A5482_013280 (fragment) [XPM68592.1]
  A5482_006700 [XPM70054.1]
  A5482_006940 [XPM70099.1]
  A5482_011300 [XPM68232.1]
  A5482_002295 [XPM69235.1]
  A5482_013505 [XPM68632.1]
  A5482_015585 [XPM70472.1]
  A5482_001125 [XPM69018.1]
  A5482_008320 (CruG) [XPM70207.1]
  A5482_005795 [XPM69887.1]
  A5482_000605 [XPM68917.1]
  A5482_001855 [XPM69155.1]
  A5482_000160 (HpsN) [XPM68839.1]
  A5482_006880 [XPM70088.1]
  A5482_011060 [XPM68188.1]
  A5482_001145 [XPM69022.1]
  A5482_001120 (HpsE) [XPM69017.1]
GT4
  A5482_001130 (fragment) [XPM69019.1]
  A5482_000825 [XPM68960.1]
  A5482_003880 [XPM69529.1]
  A5482_011135 [XPM68202.1]
  A5482_002140 [XPM69207.1]
  A5482_013045 [XPM68551.1]
  A5482_002725 [XPM69313.1]
  A5482_000610 [XPM68918.1]
  A5482_009710 [XPM67934.1]
  A5482_003885 [XPM69530.1]
  A5482_011930 (HpsO) [XPM68349.1]
  A5482_009150 [XPM67834.1]
  A5482_002685 [XPM69306.1]
  A5482_007120 [XPM70135.1]
  A5482_007175 [XPM70144.1]
  A5482_011925 (HpsP) [XPM68348.1]
  A5482_006395 [XPM69998.1]
  A5482_003330 [XPM69430.1]
  A5482_006085 [XPM69939.1]
  A5482_007190 [XPM67476.1]
  A5482_005490 [XPM69829.1]
GT5
  A5482_004835 (GlgA) [XPM69705.1]
  A5482_002170 (GlgA) [XPM69213.1]
GT9
  A5482_006895 [XPM70091.1]
GT19
  A5482_008590 (LpxB) [XPM67723.1]
GT20
  A5482_007600 (GgpS) [XPM67548.1]
GT26
  A5482_004845 [XPM69707.1]
GT28
  A5482_009620 (MurG) [XPM67918.1]
GT35
  A5482_000690 [XPM68934.1]
GT51
  A5482_001110 [XPM69015.1]
  A5482_007785 [XPM67581.1]
GT119
  A5482_014260 [XPM68769.1]
  A5482_010655 (RodA) (fragment) [XPM68117.1]
GT121
  A5482_006105 [XPM69942.1]
GTnc
  A5482_003055 [XPM69376.1]
  A5482_009155 [XPM67835.1]
  A5482_010285 [XPM68046.1]
CE9
  A5482_008025 (NagA) [XPM67624.1]
CE11
  A5482_007230 (LpxC) [XPM67482.1]
CBM48+GH13
  A5482_004165 (GlgB) [XPM69585.1]
  A5482_011455 (GlgX) [XPM68260.1]

Together, these records describe Cyanobacterium sp. IPPAS B-1200.